Organism: Guyparkeria halophila. Proteins placed by automatic annotation (unreviewed entries).

Sub-pathway: 7,8-diaminononanoate from 8-amino-7-oxononanoate (SAM route)
Step 1 of 1: adenosylmethionine--8-amino-7-oxononanoate transaminase (EC 2.6.1.62). Genes: bioA (GM160_10830, A0A6I6D4X9)
  (8S)-8-amino-7-oxononanoate + S-adenosyl-L-methionine = S-adenosyl-4-methylsulfanyl-2-oxobutanoate + (7R,8S)-7,8-diammoniononanoate [RHEA:16861]

Sub-pathway: biotin from 7,8-diaminononanoate
Step 1 of 2: dethiobiotin synthase (EC 6.3.3.3). Genes: bioD (GM160_09695, A0A6I6D4D5)
  (7R,8S)-7,8-diammoniononanoate + CO2 + ATP = (4R,5S)-dethiobiotin + ADP + phosphate + 3 H(+) [RHEA:15805]
  (7R,8S)-8-amino-7-(carboxyamino)nonanoate + ATP = (4R,5S)-dethiobiotin + ADP + phosphate + H(+) [RHEA:63684]
Step 2 of 2: biotin synthase (EC 2.8.1.6). Genes: bioB (GM160_01250, A0A6I6D896)
  (4R,5S)-dethiobiotin + (sulfur carrier)-SH + 2 reduced [2Fe-2S]-[ferredoxin] + 2 S-adenosyl-L-methionine = (sulfur carrier)-H + biotin + 2 5'-deoxyadenosine + 2 L-methionine + 2 oxidized [2Fe-2S]-[ferredoxin] [RHEA:22060]

Not placed at a step:
Member: malonyl-[acyl-carrier protein] O-methyltransferase (EC 2.1.1.197). Genes: bioC (GM160_02230, A0A6I6D1Q9)
  malonyl-[ACP] + S-adenosyl-L-methionine = malonyl-[ACP] methyl ester + S-adenosyl-L-homocysteine [RHEA:17105]
Member: 8-amino-7-oxononanoate synthase (EC 2.3.1.47). Genes: bioF (GM160_01400, A0A6I6CWG1)
  6-carboxyhexanoyl-[ACP] + L-alanine + H(+) = (8S)-8-amino-7-oxononanoate + holo-[ACP] + CO2 [RHEA:42288]

Pathway: biotin biosynthesis (cofactor biosynthesis) in Guyparkeria halophila.
